Pathway: Riboflavin metabolism - Hydrogenophilus thermoluteolus
KEGG pathway htl00740
Organism: Hydrogenophilus thermoluteolus (Prokaryotes > Bacteria > other Pseudomonadota > Hydrogenophilus)
Projected from a reference pathway through KEGG orthologs, so not all of it need apply to this organism.
Class: Metabolism > Metabolism of cofactors and vitamins

[Riboflavin biosynthesis, plants and bacteria, GTP => riboflavin/FMN/FAD (module M00125, partly present)]
1) GTP => 2,5-Diamino-6-(5-phospho-D-ribosylamino)pyrimidin-4(3H)-one. GTP + 4 H2O <=> Formate + 2,5-Diamino-6-(5-phospho-D-ribosylamino)pyrimidin-4(3H)-one + 2 Orthophosphate (R00425, EC 3.5.4.25). Catalysed by 3,4-dihydroxy 2-butanone 4-phosphate synthase / GTP cyclohydrolase II: HPTL_2038.
2) 2,5-Diamino-6-(5-phospho-D-ribosylamino)pyrimidin-4(3H)-one => 5-Amino-6-(5'-phosphoribosylamino)uracil. 2,5-Diamino-6-(5-phospho-D-ribosylamino)pyrimidin-4(3H)-one + H2O <=> 5-Amino-6-(5'-phosphoribosylamino)uracil + Ammonia (R03459, EC 3.5.4.26). Catalysed by diaminohydroxyphosphoribosylaminopyrimidine deaminase / 5-amino-6-(5-phosphoribosylamino)uracil reductase: ribD (HPTL_1284).
3) 5-Amino-6-(5'-phosphoribosylamino)uracil => 5-Amino-6-(5'-phospho-D-ribitylamino)uracil. 5-Amino-6-(5'-phospho-D-ribitylamino)uracil + NADP+ <=> 5-Amino-6-(5'-phosphoribosylamino)uracil + NADPH + H+ (R03458, EC 1.1.1.193). Catalysed by diaminohydroxyphosphoribosylaminopyrimidine deaminase / 5-amino-6-(5-phosphoribosylamino)uracil reductase: ribD.
4) 5-Amino-6-(5'-phospho-D-ribitylamino)uracil => 5-Amino-6-(1-D-ribitylamino)uracil. Reaction R07280. No gene is listed for this step.
5) New starting compound: D-Ribulose 5-phosphate => L-3,4-Dihydroxybutan-2-one 4-phosphate. D-Ribulose 5-phosphate <=> L-3,4-Dihydroxybutan-2-one 4-phosphate + Formate (R07281, EC 4.1.99.12). Catalysed by 3,4-dihydroxy 2-butanone 4-phosphate synthase / GTP cyclohydrolase II: HPTL_2038.
6) 5-Amino-6-(1-D-ribitylamino)uracil + L-3,4-Dihydroxybutan-2-one 4-phosphate => 6,7-Dimethyl-8-(D-ribityl)lumazine. 5-Amino-6-(1-D-ribitylamino)uracil + L-3,4-Dihydroxybutan-2-one 4-phosphate <=> 6,7-Dimethyl-8-(D-ribityl)lumazine + 2 H2O + Orthophosphate (R04457, EC 2.5.1.78). Catalysed by 6,7-dimethyl-8-ribityllumazine synthase: ribH (HPTL_2035).
7) 6,7-Dimethyl-8-(D-ribityl)lumazine => Riboflavin. 2 6,7-Dimethyl-8-(D-ribityl)lumazine <=> Riboflavin + 5-Amino-6-(1-D-ribitylamino)uracil (R00066, EC 2.5.1.9). Catalysed by riboflavin synthase: HPTL_2039.
8) Riboflavin => FMN. ATP + Riboflavin <=> ADP + FMN (R00549, EC 2.7.1.26). Catalysed by riboflavin kinase / FMN adenylyltransferase: ribF (HPTL_0326).
9) FMN => FAD. ATP + FMN <=> Diphosphate + FAD (R00161, EC 2.7.7.2). Catalysed by riboflavin kinase / FMN adenylyltransferase: ribF.

[Further reactions]
- Reduced FMN => Dimethylbenzimidazole. Reduced FMN + Oxygen <=> Dimethylbenzimidazole + D-Erythrose 4-phosphate + H2O (R09083, EC 1.13.11.79). Catalysed by 5,6-dimethylbenzimidazole synthase: HPTL_1957.
- Dimethylallyl diphosphate => Dimethylallyl phosphate. Dimethylallyl diphosphate + H2O <=> Dimethylallyl phosphate + Orthophosphate (R12896, EC 3.6.1.-). Catalysed by ADP-ribose diphosphatase: HPTL_1167.
